One subsystem of EMBL GEMs Paenibacillus naphthalenovorans 32O Y, a genome-scale metabolic model of Paenibacillus naphthalenovorans 32O Y: 18 reactions and 10 genes.
The model file names no subsystems; reactions are grouped by the subsystem or pathway that their identifiers have in BiGG, VMH, KEGG or MetaCyc, so a group may be only a fragment of its pathway.

reaction | equation | compartment | EC | gene rule | PMID
Catechol 2 3 dioxygenase | O2 + Catechol => 2-Hydroxymuconate semialdehyde | cytosol | 1.13.11.2 | WP_062407240.1 | -
2 Hydroxymuconate semialdehyde | H2O + NAD+ + 2-Hydroxymuconate semialdehyde => 3 H+ + NADH + 2-Hydroxymuconate | cytosol | 1.2.1.85 | WP_062406362.1 | -
4 oxalocrotonate tautomerase | 2-Hydroxymuconate <=> 4-oxalocrotonate | cytosol | 5.3.2.6 | WP_054817585.1 | -
4 oxalocrotonate decarboxylase | H+ + 4-oxalocrotonate => CO2 + 2-Oxopent-4-enoate | cytosol | - | WP_054818397.1 | -
2 hydroxymuconic semi aldehyde | H2O + 2-Hydroxymuconate semialdehyde => Formate + 2 H+ + 2-Oxopent-4-enoate | cytosol | 3.7.1.9 | WP_062410558.1 | -
Toluene monooxygenase  pWW0 | H+ + NADH + O2 + P-methyltoluene => H2O + NAD+ + 4-methylbenzyl alcohol | cytosol | 1.14.13.- | WP_062406576.1 and WP_062406579.1 | -
Benzyl alcohol dehydrogenase | NAD+ + 4-methylbenzyl alcohol => H+ + NADH + P-methylbenzaldehyde | cytosol | 1.1.1.90 | WP_054819790.1 | -
Benzaldehyde dehydrogenase | H2O + NAD+ + P-methylbenzaldehyde => 2 H+ + NADH + P-toluate | cytosol | 1.2.1.28, 1.2.1.3, 1.2.1.7 | - | -
Benzoate 1 2 dioxygenase | H+ + NADH + O2 + P-toluate => NAD+ + Cis-1,2-Dihydroxy-4-methylcyclohexa-3,5-diene-1-carboxylate | cytosol | 1.14.12.- | - | -
1 2 dihydrodihydroxybenzoate dehydrogenase | NAD+ + Cis-1,2-Dihydroxy-4-methylcyclohexa-3,5-diene-1-carboxylate => CO2 + NADH + 4-Methylcatechol | cytosol | 1.3.1.67 | - | -
Catechol 2 3 dioxygenase | O2 + 4-Methylcatechol => H+ + 2-Hydroxy-5-methyl-cis,cis-muconic semialdehyde | cytosol | 1.13.11.2 | WP_062407240.1 | -
2 Hydroxymuconate semialdehyde | H2O + NAD+ + 2-Hydroxy-5-methyl-cis,cis-muconic semialdehyde => 2 H+ + NADH + 2-Hydroxy-5-methyl-cis,cis-muconate | cytosol | 1.2.1.85 | WP_062406362.1 | -
4 oxalocrotonate tautomerase  pXylene | 2-Hydroxy-5-methyl-cis,cis-muconate <=> 2-oxo-5-methyl-cis-muconate | cytosol | 5.3.2.6 | WP_054817585.1 | -
4 oxalocrotonate decarboxylase p xylene | H+ + 2-oxo-5-methyl-cis-muconate => CO2 + 2-Hydroxy-cis-hex-2,4-dienoate | cytosol | 4.1.1.77 | WP_054818397.1 | -
2 oxopent 4 enoate hydratase p xylene | H2O + 2-Hydroxy-cis-hex-2,4-dienoate => 4-Hydroxy-2-oxohexanoic acid | cytosol | 4.2.1.132 | WP_062406364.1 | -
4-hydroxy-2-oxopentanoate aldolase(p-xylene) | 4-Hydroxy-2-oxohexanoic acid => Propanal + Pyruvate | cytosol | 4.1.3.43 | WP_062406367.1 | -
2 hydroxymuconic semi aldehyde  p xylene | H2O + 2-Hydroxy-5-methyl-cis,cis-muconic semialdehyde => Formate + H+ + 2-Hydroxy-cis-hex-2,4-dienoate | cytosol | 3.7.1.9 | WP_062410558.1 | -
Toluene monooxygenase  pWW0 | H+ + NADH + O2 + Toluene => H2O + NAD+ + Benzyl alcohol | cytosol | 1.14.13, 1.14.13. | WP_062406576.1 and WP_062406579.1 | -

Genes: WP_054819790.1, WP_062407240.1, WP_054818397.1, WP_054817585.1, WP_062406362.1, WP_062410558.1, WP_062406367.1, WP_062406364.1, WP_062406576.1, WP_062406579.1

Subsystem: Aromatic Compounds Degradation, Toluene Pathway